Nucleotide metabolism > purines > catabolism > ureidoglycolate amidohydrolase
Medicago truncatula, MapMan bin assignment (PLAZA 5.0)

Identifier: 6.1.5.10
Parent bin: Nucleotide metabolism > purines > catabolism

Genes assigned to this bin (1):
- Medtr1g075320
